Organism: Glycine max
Source: MapMan bin assignment (MapMan store resource 533)

Genes assigned to this bin (6):
LOC100786602 LOC100798665 LOC100813300 LOC100804307 LOC100810756 LOC100799803

MapMan bin: Protein modification > phosphorylation > protein aspartate phosphatase superfamily > FCP phosphatase families > subcluster B phosphatase
Identifier: 18.4.26.1.1
Parent bin: Protein modification > phosphorylation > protein aspartate phosphatase superfamily > FCP phosphatase families
